L-proline degradation into L-glutamate in Streptomyces resistomycificus

Class: Amino-acid degradation. Proteins placed by automatic annotation (unreviewed entries).

Sub-pathway: L-glutamate from L-proline
Step 1 of 2: proline dehydrogenase (EC 1.5.5.2). Genes: ADK37_17790 (A0A0L8L955)
  L-proline + a quinone = (S)-1-pyrroline-5-carboxylate + a quinol + H(+) [RHEA:23784]
Step 2 of 2: L-glutamate gamma-semialdehyde dehydrogenase (EC 1.2.1.88). Genes: ADK37_17785 (A0A0L8L9D1)
  L-glutamate 5-semialdehyde + NAD(+) + H2O = L-glutamate + NADH + 2 H(+) [RHEA:30235]
